Organism: Sequoiadendron giganteum
Source: MapMan bin assignment (PLAZA 5.0)

Phosphodiesterase (1):
SEGI_36047

Component peptidase (2):
SEGI_22543, SEGI_36313

MapMan bin: DNA damage response > DNA-protein crosslink (DPC) repair
Identifier: 14.10
Parent bin: DNA damage response
Child terms with annotated genes: DNA damage response > DNA-protein crosslink (DPC) repair > tyrosyl-DNA phosphodiesterase (TDP1) (1); DNA damage response > DNA-protein crosslink (DPC) repair > protein component peptidase (WSS1a) (2)
